Organism: Oryza barthii
Source: PlantRegMap
Method: promoter scan with the factor's binding motif, no further support

Genes with the motif in their promoter (593):
EPlOBAG00000000323, EPlOBAG00000000471, EPlOBAG00000000670, EPlOBAG00000000983, EPlOBAG00000001041, EPlOBAG00000001179, EPlOBAG00000001254, EPlOBAG00000001379, EPlOBAG00000001425, EPlOBAG00000001511, EPlOBAG00000001544, EPlOBAG00000002157, EPlOBAG00000002163, EPlOBAG00000002226, EPlOBAG00000002385, EPlOBAG00000002416, EPlOBAG00000002436, EPlOBAG00000002489, EPlOBAG00000002498, EPlOBAG00000002505, EPlOBAG00000002577, EPlOBAG00000002625, EPlOBAG00000002626, EPlOBAG00000002629, EPlOBAG00000002630,
EPlOBAG00000002688, EPlOBAG00000002719, EPlOBAG00000002745, EPlOBAG00000002748, EPlOBAG00000002758, EPlOBAG00000002776, EPlOBAG00000002787, EPlOBAG00000002799, EPlOBAG00000002810, NTH1, OBART01G00660, OBART01G01240, OBART01G01800, OBART01G02270, OBART01G02420, OBART01G02630, OBART01G03000, OBART01G03150, OBART01G03570, OBART01G03600, OBART01G04260, OBART01G04910, OBART01G05960, OBART01G07310, OBART01G08580,
OBART01G08970, OBART01G09680, OBART01G10040, OBART01G10620, OBART01G11600, OBART01G11980, OBART01G12960, OBART01G13370, OBART01G13490, OBART01G14140, OBART01G14870, OBART01G15530, OBART01G17830, OBART01G18770, OBART01G19370, OBART01G20030, OBART01G20630, OBART01G20730, OBART01G21160, OBART01G21470, OBART01G21480, OBART01G21800, OBART01G23290, OBART01G24680, OBART01G29090,
OBART01G29300, OBART01G30320, OBART01G31540, OBART01G32460, OBART01G33790, OBART01G34460, OBART01G34780, OBART01G34970, OBART01G35030, OBART01G36830, OBART01G36860, OBART01G36930, OBART01G37800, OBART01G38620, OBART01G39180, OBART01G40310, OBART01G42310, OBART01G42390, OBART01G42400, OBART01G42480, OBART01G42660, OBART01G43300, OBART01G44570, OBART01G44610, OBART01G44840,
OBART01G45830, OBART02G00150, OBART02G00790, OBART02G01420, OBART02G01710, OBART02G03010, OBART02G03120, OBART02G04010, OBART02G04050, OBART02G04170, OBART02G04450, OBART02G05070, OBART02G05100, OBART02G05860, OBART02G06400, OBART02G07580, OBART02G07760, OBART02G08250, OBART02G09430, OBART02G09640, OBART02G10630, OBART02G11090, OBART02G11290, OBART02G12990, OBART02G13830,
OBART02G15860, OBART02G16500, OBART02G17110, OBART02G17320, OBART02G18900, OBART02G20400, OBART02G20510, OBART02G20690, OBART02G21260, OBART02G21550, OBART02G22010, OBART02G22130, OBART02G22160, OBART02G22460, OBART02G22730, OBART02G23460, OBART02G23510, OBART02G24950, OBART02G25920, OBART02G26710, OBART02G27700, OBART02G28140, OBART02G28460, OBART02G31800, OBART02G31810,
OBART02G32510, OBART02G33070, OBART02G34190, OBART02G34340, OBART02G34750, OBART02G34870, OBART02G35440, OBART02G36060, OBART02G37130, OBART02G37810, OBART02G37850, OBART02G38020, OBART03G00260, OBART03G00700, OBART03G01270, OBART03G01540, OBART03G02020, OBART03G02400, OBART03G03430, OBART03G04000, OBART03G04500, OBART03G04950, OBART03G05270, OBART03G05670, OBART03G06330,
OBART03G06550, OBART03G07230, OBART03G07530, OBART03G07540, OBART03G07700, OBART03G08390, OBART03G08650, OBART03G08660, OBART03G09960, OBART03G15730, OBART03G16040, OBART03G16560, OBART03G16760, OBART03G17990, OBART03G18500, OBART03G19230, OBART03G19800, OBART03G19940, OBART03G20170, OBART03G20200, OBART03G20400, OBART03G20740, OBART03G22060, OBART03G22810, OBART03G24370,
OBART03G25100, OBART03G25780, OBART03G26340, OBART03G26540, OBART03G26780, OBART03G26910, OBART03G29430, OBART03G29750, OBART03G30210, OBART03G30830, OBART03G31480, OBART03G32560, OBART03G32980, OBART03G33100, OBART03G34180, OBART03G34190, OBART03G34720, OBART03G34730, OBART03G36660, OBART03G37010, OBART03G37200, OBART03G37480, OBART03G37960, OBART03G38040, OBART03G38390,
OBART03G38610, OBART03G38950, OBART03G39000, OBART03G39610, OBART03G39960, OBART03G40940, OBART03G41270, OBART03G41640, OBART04G00320, OBART04G00770, OBART04G01680, OBART04G01730, OBART04G02230, OBART04G02390, OBART04G02740, OBART04G02760, OBART04G04530, OBART04G05930, OBART04G06440, OBART04G07490, OBART04G07770, OBART04G08460, OBART04G08550, OBART04G09660, OBART04G10190,
OBART04G12350, OBART04G12860, OBART04G13400, OBART04G17010, OBART04G17410, OBART04G18320, OBART04G19990, OBART04G21250, OBART04G21880, OBART04G22080, OBART04G23420, OBART04G23540, OBART04G24610, OBART04G24750, OBART04G25260, OBART04G25290, OBART04G25580, OBART04G25820, OBART04G25930, OBART04G26880, OBART04G27770, OBART04G27940, OBART05G00070, OBART05G00670, OBART05G00680,
OBART05G00800, OBART05G01540, OBART05G01910, OBART05G02780, OBART05G02870, OBART05G04470, OBART05G04600, OBART05G04620, OBART05G04690, OBART05G06840, OBART05G07230, OBART05G08240, OBART05G09090, OBART05G09400, OBART05G09580, OBART05G09630, OBART05G10750, OBART05G11690, OBART05G13110, OBART05G13330, OBART05G13350, OBART05G13370, OBART05G14030, OBART05G14170, OBART05G14400,
OBART05G14440, OBART05G14500, OBART05G14660, OBART05G14840, OBART05G15800, OBART05G16020, OBART05G16230, OBART05G16470, OBART05G17200, OBART05G17350, OBART05G17430, OBART05G17700, OBART05G19300, OBART05G20060, OBART05G20220, OBART05G20870, OBART05G22400, OBART05G22410, OBART05G23160, OBART05G24020, OBART05G25180, OBART05G25920, OBART05G27510, OBART06G00550, OBART06G00810,
OBART06G01410, OBART06G01830, OBART06G01840, OBART06G02220, OBART06G02230, OBART06G02330, OBART06G03490, OBART06G04880, OBART06G05150, OBART06G05160, OBART06G05170, OBART06G05200, OBART06G05880, OBART06G08410, OBART06G08790, OBART06G09460, OBART06G09800, OBART06G10680, OBART06G10720, OBART06G11230, OBART06G12100, OBART06G12310, OBART06G13170, OBART06G13430, OBART06G13970,
OBART06G13980, OBART06G15580, OBART06G16410, OBART06G17380, OBART06G18380, OBART06G21930, OBART06G22390, OBART06G22870, OBART06G22970, OBART06G23170, OBART06G24080, OBART06G24340, OBART06G24460, OBART06G25510, OBART06G25520, OBART07G00200, OBART07G00210, OBART07G00420, OBART07G01450, OBART07G01840, OBART07G01910, OBART07G01930, OBART07G01940, OBART07G02710, OBART07G03250,
OBART07G03270, OBART07G03350, OBART07G04010, OBART07G05020, OBART07G05650, OBART07G07220, OBART07G07550, OBART07G09720, OBART07G12950, OBART07G14710, OBART07G14840, OBART07G15970, OBART07G16200, OBART07G16810, OBART07G16940, OBART07G17470, OBART07G18170, OBART07G18500, OBART07G18690, OBART07G18700, OBART07G19780, OBART07G20040, OBART07G21220, OBART07G23310, OBART07G23430,
OBART07G23470, OBART07G23930, OBART07G26410, OBART07G27210, OBART08G00050, OBART08G00080, OBART08G01090, OBART08G01440, OBART08G01670, OBART08G02740, OBART08G02980, OBART08G03450, OBART08G03560, OBART08G04460, OBART08G04550, OBART08G04990, OBART08G05020, OBART08G05400, OBART08G05480, OBART08G05570, OBART08G05770, OBART08G07860, OBART08G07880, OBART08G08690, OBART08G10660,
OBART08G11940, OBART08G14270, OBART08G14690, OBART08G14720, OBART08G14770, OBART08G15140, OBART08G16980, OBART08G20810, OBART08G20820, OBART08G20840, OBART08G21900, OBART08G22280, OBART08G22290, OBART08G22660, OBART08G23400, OBART08G23500, OBART08G23620, OBART09G00120, OBART09G03050, OBART09G04120, OBART09G05080, OBART09G05250, OBART09G05690, OBART09G06600, OBART09G07220,
OBART09G07500, OBART09G07690, OBART09G08110, OBART09G08430, OBART09G09260, OBART09G09360, OBART09G10780, OBART09G10790, OBART09G11930, OBART09G12630, OBART09G14610, OBART09G14890, OBART09G16160, OBART09G16380, OBART09G18730, OBART09G19040, OBART09G19840, OBART09G20190, OBART09G20200, OBART10G00060, OBART10G01340, OBART10G01350, OBART10G02010, OBART10G02030, OBART10G02230,
OBART10G05310, OBART10G05530, OBART10G05610, OBART10G06120, OBART10G08020, OBART10G08310, OBART10G08700, OBART10G09470, OBART10G09820, OBART10G11140, OBART10G11800, OBART10G12600, OBART10G12800, OBART10G12810, OBART10G13460, OBART10G13530, OBART10G14260, OBART10G15110, OBART10G17230, OBART10G17280, OBART10G17460, OBART10G18010, OBART10G18070, OBART10G18570, OBART11G00250,
OBART11G01550, OBART11G02600, OBART11G02790, OBART11G03230, OBART11G03650, OBART11G04060, OBART11G04450, OBART11G04520, OBART11G04880, OBART11G05180, OBART11G05190, OBART11G05410, OBART11G06220, OBART11G06590, OBART11G06680, OBART11G06740, OBART11G08050, OBART11G08340, OBART11G08360, OBART11G08680, OBART11G08730, OBART11G08990, OBART11G09080, OBART11G10770, OBART11G11230,
OBART11G11390, OBART11G11490, OBART11G11680, OBART11G12260, OBART11G14410, OBART11G14920, OBART11G15290, OBART11G16530, OBART11G16790, OBART11G16930, OBART11G17000, OBART11G17480, OBART11G17950, OBART11G18070, OBART11G18680, OBART11G19360, OBART11G19790, OBART11G20390, OBART11G20740, OBART11G20840, OBART11G21550, OBART11G23010, OBART11G23330, OBART11G23480, OBART12G01630,
OBART12G01640, OBART12G02210, OBART12G02510, OBART12G03510, OBART12G04180, OBART12G04630, OBART12G04660, OBART12G04670, OBART12G04740, OBART12G05060, OBART12G05380, OBART12G05870, OBART12G05990, OBART12G07160, OBART12G10110, OBART12G10570, OBART12G11550, OBART12G11560, OBART12G12300, OBART12G12320, OBART12G12920, OBART12G13030, OBART12G13040, OBART12G13250, OBART12G14540,
OBART12G15230, OBART12G15560, OBART12G15680, OBART12G15900, OBART12G16300, OBART12G17040, OBART12G17070, OBART12G17080, OBART12G17260, OBART12G17710, OBART12G17980, OBART12G18820, OBART12G19630, OBART12G19980, OBART12G20030, OBART12G20170, OBART12G20180, OBART12G20220

Regulon: OBART01G30930 targets
